Organism: Thalassospira xianhensis MCCC 1A02616. Proteins placed by automatic annotation (unreviewed entries).

Other members. Genes: acpP (TH5_06310, A0A367UFI2)

Pathway: KDO(2)-lipid A biosynthesis (glycolipid biosynthesis) in Thalassospira xianhensis MCCC 1A02616.
